A KEGG organism pathway
Organism: Hafnia paralvei (Prokaryotes > Bacteria > Enterobacteria > Hafnia)
Genes are placed on KEGG's reference pathway by orthology. The organism may not use every step.
Only part of this genome's gene assignments is listed here.

Reaction sequence 1
(1) L-Glutamate => N-Acetyl-L-glutamate. Acetyl-CoA + L-Glutamate <=> CoA + N-Acetyl-L-glutamate (R00259, EC 2.3.1.1). Catalysed by amino-acid N-acetyltransferase: AL518_08825.
(2) N-Acetyl-L-glutamate => N-Acetyl-L-glutamate 5-phosphate. ATP + N-Acetyl-L-glutamate <=> ADP + N-Acetyl-L-glutamate 5-phosphate (R02649, EC 2.7.2.8). Catalysed by acetylglutamate kinase: argB (AL518_04100).
(3) N-Acetyl-L-glutamate 5-phosphate => N-Acetyl-L-glutamate 5-semialdehyde. N-Acetyl-L-glutamate 5-semialdehyde + Orthophosphate + NADP+ <=> N-Acetyl-L-glutamate 5-phosphate + NADPH + H+ (R03443, EC 1.2.1.38). Catalysed by N-acetyl-gamma-glutamyl-phosphate reductase: AL518_04105.
(4) N-Acetyl-L-glutamate 5-semialdehyde => N-Acetylornithine. N-Acetylornithine + 2-Oxoglutarate <=> N-Acetyl-L-glutamate 5-semialdehyde + L-Glutamate (R02283, EC 2.6.1.11). Catalysed by acetylornithine/N-succinyldiaminopimelate aminotransferase: AL518_06090.
(5) N-Acetylornithine => L-Ornithine. N-Acetylornithine + H2O <=> Acetate + L-Ornithine (R00669, EC 3.5.1.16). Catalysed by acetylornithine deacetylase: AL518_04110.

Reaction sequence 2
(1) Carbamoyl phosphate + L-Ornithine => L-Citrulline. Carbamoyl phosphate + L-Ornithine <=> Orthophosphate + L-Citrulline (R01398, EC 2.1.3.3). Catalysed by ornithine carbamoyltransferase: argF (AL518_07015).
(2) L-Citrulline + L-Aspartate => N-(L-Arginino)succinate. ATP + L-Citrulline + L-Aspartate <=> AMP + Diphosphate + N-(L-Arginino)succinate (R01954, EC 6.3.4.5). Catalysed by argininosuccinate synthase: AL518_04095.
(3) N-(L-Arginino)succinate => L-Arginine + Fumarate. N-(L-Arginino)succinate <=> Fumarate + L-Arginine (R01086, EC 4.3.2.1). Catalysed by argininosuccinate lyase: AL518_04090.

Reaction sequence 3 (genes listed for only part of it)
(1) Ammonia => L-Glutamine. ATP + L-Glutamate + Ammonia <=> ADP + Orthophosphate + L-Glutamine (R00253, EC 6.3.1.2). Catalysed by glutamine synthetase: glnA (AL518_05340).
(2) L-Glutamine => Carbamoyl phosphate. 2 ATP + L-Glutamine + HCO3- + H2O <=> 2 ADP + Orthophosphate + L-Glutamate + Carbamoyl phosphate (R00575, EC 6.3.5.5). Catalysed by carbamoyl-phosphate synthase large subunit: carB (AL518_08175); carbamoyl-phosphate synthase small subunit: AL518_08170.
(3) Carbamoyl phosphate => L-Citrulline. Reaction R01398 (argF), as in step 1 of reaction sequence 2.
(4) L-Citrulline => N-(L-Arginino)succinate. Reaction R01954 (AL518_04095), as in step 2 of reaction sequence 2.
(5) N-(L-Arginino)succinate => L-Arginine. Reaction R01086 (AL518_04090), as in step 3 of reaction sequence 2.
(6) L-Arginine => CO2 + Ammonia. Reaction R13308.

Further reactions
- N-Acetyl-L-citrulline => L-Citrulline. N-Acetyl-L-citrulline + H2O <=> Acetate + L-Citrulline (R09107, EC 3.5.1.16). Catalysed by acetylornithine deacetylase: AL518_04110.
- Ammonia <=> Carbamoyl phosphate. ATP + Ammonia + HCO3- <=> ADP + Carbamoyl phosphate + H2O (R00150, EC 2.7.2.2). Catalysed by carbamate kinase: arcC (AL518_06600), AL518_07010.
- L-Glutamate <=> Ammonia. L-Glutamate + NADP+ + H2O <=> 2-Oxoglutarate + Ammonia + NADPH + H+ (R00248, EC 1.4.1.4). Catalysed by glutamate dehydrogenase (NADP+): AL518_05725.
- L-Glutamine => Ammonia. L-Glutamine + H2O <=> L-Glutamate + Ammonia (R00256, EC 3.5.1.2, 6.3.5.5). Catalysed by glutaminase: AL518_02805, AL518_05695; carbamoyl-phosphate synthase large subunit: carB; carbamoyl-phosphate synthase small subunit: AL518_08170.
- 2-Oxoglutarate => L-Glutamate. L-Alanine + 2-Oxoglutarate <=> Pyruvate + L-Glutamate (R00258, EC 2.6.1.2). Catalysed by alanine-synthesizing transaminase: AL518_11470.
- 2-Oxoglutarate => L-Glutamate. L-Aspartate + 2-Oxoglutarate <=> Oxaloacetate + L-Glutamate (R00355, EC 2.6.1.1). Catalysed by aspartate aminotransferase: AL518_17275.

The pathway described above: Arginine biosynthesis - Hafnia paralvei
KEGG pathway hpar00220
Class: Metabolism > Amino acid metabolism

Modules complete in this genome
- Ornithine biosynthesis, glutamate => ornithine (M00028)
- Arginine biosynthesis, ornithine => arginine (M00844)
